XMP biosynthesis via de novo pathway in Salmo salar

Class: Purine metabolism. Proteins placed by automatic annotation (unreviewed entries).

Sub-pathway: XMP from IMP
Step 1 of 1: IMP dehydrogenase (EC 1.1.1.205). Genes: impdh2 (B5DG43), IMDH1 (C0H976), LOC106561215 (A0A1S3KP02), LOC106566785 (A0A1S3LI74), LOC106573524 (A0A1S3MMT3)
  IMP + NAD(+) + H2O = XMP + NADH + H(+) [RHEA:11708]

Not placed at a step:
Other members. Genes: impdh2 (A0A1S2X360), imdh1 (A0A1S2X6A6)
